One subsystem of AGORA2 Flavobacterium cheniae DSM 22462, a genome-scale metabolic model of Flavobacterium cheniae DSM 22462, version 2.01: 11 reactions and 11 genes.

- ATP + 2-deoxy-D-ribose -> 2-deoxy-D-ribose 5-phosphate(2-) + ADP + H+ in the cytosol. Deoxyribokinase (EC 2.7.1.15), encoded by Flavobacterium_cheniae_DSM_22462__.RAST.CDS.1671.
- 2-deoxy-D-ribose 5-phosphate(2-) <-> Acetaldehyde + Glyceraldehyde 3-phosphate in the cytosol. 2-Deoxy-D-ribose-5-phosphate acetaldehyde-lyase (EC 4.1.2.4), encoded by Flavobacterium_cheniae_DSM_22462__.RAST.CDS.1201.
- Glyceraldehyde 3-phosphate + Sedoheptulose 7-phosphate <-> D-Erythrose 4-phosphate + D-Fructose 6-phosphate in the cytosol. Transaldolase (EC 2.2.1.2), encoded by Flavobacterium_cheniae_DSM_22462__.RAST.CDS.231.
- Sedoheptulose 1,7-bisphosphate <-> Dihydroxyacetone phosphate + D-Erythrose 4-phosphate in the cytosol. Sedoheptulose 1,7-bisphosphate D-glyceraldehyde-3-phosphate-lyase (EC 4.1.2.13), encoded by Flavobacterium_cheniae_DSM_22462__.RAST.CDS.2200.
- D-Erythrose 4-phosphate + D-xylulose 5-phosphate(2-) <-> D-Fructose 6-phosphate + Glyceraldehyde 3-phosphate in the cytosol. Transketolase (EC 2.2.1.1), encoded by Flavobacterium_cheniae_DSM_22462__.RAST.CDS.2417 or Flavobacterium_cheniae_DSM_22462__.RAST.CDS.2416.
- alpha-D-Ribose 5-phosphate + D-xylulose 5-phosphate(2-) <-> Glyceraldehyde 3-phosphate + Sedoheptulose 7-phosphate in the cytosol. Transketolase (EC 2.2.1.1), encoded by Flavobacterium_cheniae_DSM_22462__.RAST.CDS.2417 or Flavobacterium_cheniae_DSM_22462__.RAST.CDS.2416.
- ATP + Sedoheptulose 7-phosphate -> ADP + H+ + Sedoheptulose 1,7-bisphosphate in the cytosol. ATPSedoheptulose 7-phosphate 1-phosphotransferase (EC 2.7.1.11), encoded by Flavobacterium_cheniae_DSM_22462__.RAST.CDS.328.
- ATP + D-ribose -> ADP + H+ + alpha-D-Ribose 5-phosphate in the cytosol. Ribokinase (EC 2.7.1.15), encoded by Flavobacterium_cheniae_DSM_22462__.RAST.CDS.1671.
- ATP + alpha-D-Ribose 5-phosphate <-> AMP + H+ + 5-Phospho-alpha-D-ribose 1-diphosphate in the cytosol. Phosphoribosylpyrophosphate Synthetase (EC 2.7.6.1), encoded by Flavobacterium_cheniae_DSM_22462__.RAST.CDS.1708 or Flavobacterium_cheniae_DSM_22462__.RAST.CDS.697.
- alpha-D-Ribose 5-phosphate <-> D-ribulose 5-phosphate(2-) in the cytosol. Ribose-5-Phosphate Isomerase (EC 5.3.1.6), encoded by Flavobacterium_cheniae_DSM_22462__.RAST.CDS.1566.
- D-ribulose 5-phosphate(2-) <-> D-xylulose 5-phosphate(2-) in the cytosol. Ribulose 5-Phosphate 3-Epimerase (EC 5.1.3.1), encoded by Flavobacterium_cheniae_DSM_22462__.RAST.CDS.1068.

Genes: Flavobacterium_cheniae_DSM_22462__.RAST.CDS.1671, Flavobacterium_cheniae_DSM_22462__.RAST.CDS.1201, Flavobacterium_cheniae_DSM_22462__.RAST.CDS.2200, Flavobacterium_cheniae_DSM_22462__.RAST.CDS.328, Flavobacterium_cheniae_DSM_22462__.RAST.CDS.1708, Flavobacterium_cheniae_DSM_22462__.RAST.CDS.697, Flavobacterium_cheniae_DSM_22462__.RAST.CDS.1068, Flavobacterium_cheniae_DSM_22462__.RAST.CDS.1566, Flavobacterium_cheniae_DSM_22462__.RAST.CDS.231, Flavobacterium_cheniae_DSM_22462__.RAST.CDS.2417, Flavobacterium_cheniae_DSM_22462__.RAST.CDS.2416

Subsystem: Pentose phosphate pathway